Organism: Solanum tuberosum
Source: MapMan bin assignment (Mercator4 v7, UniTato)

Genes assigned to this bin (2):
- Soltu.DM.09G001490
- Soltu.DM.09G029150

MapMan bin: 17 > 1 > 1 > 10 > 4 > 4
Identifier: 17.1.1.10.4.4
Parent bin: Protein biosynthesis > ribosome biogenesis > rRNA maturation > rRNA methylation > C/D small nucleolar ribonucleoprotein (snoRNP) rRNA methylation complex
